Organism: Solanum tuberosum
Source: MapMan bin assignment (PLAZA 5.0)

Genes assigned to this bin (2):
- LOC102588615 (very-long-chain 3-oxoacyl-CoA reductase 1)
- LOC102596383 (very-long-chain 3-oxoacyl-CoA reductase-like protein At1g24470)

MapMan bin: Lipid metabolism > fatty acid biosynthesis > endoplasmic reticulum-localized fatty acid elongase (FAE) system > fatty acid elongation complex > 3-ketoacyl-CoA reductase (KCR)
Identifier: 5.1.6.1.1
Parent bin: Lipid metabolism > fatty acid biosynthesis > endoplasmic reticulum-localized fatty acid elongase (FAE) system > fatty acid elongation complex
